A KEGG organism pathway
Organism: Geoalkalibacter halelectricus (Prokaryotes > Bacteria > Thermodesulfobacteriota > Geoalkalibacter)
The steps and any description are KEGG's general ones. This genome's genes are matched to them by orthology.

[Reactions]
- trans-Hexadec-2-enoyl-CoA <=> (S)-3-Hydroxyhexadecanoyl-CoA. (S)-3-Hydroxyhexadecanoyl-CoA <=> trans-Hexadec-2-enoyl-CoA + H2O (R04738, EC 4.2.1.17). Catalysed by 3-hydroxyacyl-CoA dehydrogenase / enoyl-CoA hydratase / 3-hydroxybutyryl-CoA epimerase: L9S41_05780.
- (S)-3-Hydroxyhexadecanoyl-CoA <=> 3-Oxopalmitoyl-CoA. (S)-3-Hydroxyhexadecanoyl-CoA + NAD+ <=> 3-Oxopalmitoyl-CoA + NADH + H+ (R04737, EC 1.1.1.35). Catalysed by 3-hydroxyacyl-CoA dehydrogenase / enoyl-CoA hydratase / 3-hydroxybutyryl-CoA epimerase: L9S41_05780.
- trans-Tetradec-2-enoyl-CoA <=> (S)-3-Hydroxytetradecanoyl-CoA. (S)-3-Hydroxytetradecanoyl-CoA <=> trans-Tetradec-2-enoyl-CoA + H2O (R04740, EC 4.2.1.17). Catalysed by 3-hydroxyacyl-CoA dehydrogenase / enoyl-CoA hydratase / 3-hydroxybutyryl-CoA epimerase: L9S41_05780.
- (S)-3-Hydroxytetradecanoyl-CoA <=> 3-Oxotetradecanoyl-CoA. (S)-3-Hydroxytetradecanoyl-CoA + NAD+ <=> 3-Oxotetradecanoyl-CoA + NADH (R04739, EC 1.1.1.35). Catalysed by 3-hydroxyacyl-CoA dehydrogenase / enoyl-CoA hydratase / 3-hydroxybutyryl-CoA epimerase: L9S41_05780.
- 2-trans-Dodecenoyl-CoA <=> (S)-3-Hydroxydodecanoyl-CoA. (S)-3-Hydroxydodecanoyl-CoA <=> 2-trans-Dodecenoyl-CoA + H2O (R04170, EC 4.2.1.17). Catalysed by 3-hydroxyacyl-CoA dehydrogenase / enoyl-CoA hydratase / 3-hydroxybutyryl-CoA epimerase: L9S41_05780.
- (S)-3-Hydroxydodecanoyl-CoA <=> 3-Oxododecanoyl-CoA. (S)-3-Hydroxydodecanoyl-CoA + NAD+ <=> 3-Oxododecanoyl-CoA + NADH + H+ (R04741, EC 1.1.1.35). Catalysed by 3-hydroxyacyl-CoA dehydrogenase / enoyl-CoA hydratase / 3-hydroxybutyryl-CoA epimerase: L9S41_05780.
- trans-Dec-2-enoyl-CoA <=> (S)-Hydroxydecanoyl-CoA. (S)-Hydroxydecanoyl-CoA <=> trans-Dec-2-enoyl-CoA + H2O (R04744, EC 4.2.1.17). Catalysed by 3-hydroxyacyl-CoA dehydrogenase / enoyl-CoA hydratase / 3-hydroxybutyryl-CoA epimerase: L9S41_05780.
- trans-Oct-2-enoyl-CoA <=> (S)-3-Hydroxyoctanoyl-CoA. (S)-3-Hydroxyoctanoyl-CoA <=> trans-Oct-2-enoyl-CoA + H2O (R04746, EC 4.2.1.17). Catalysed by 3-hydroxyacyl-CoA dehydrogenase / enoyl-CoA hydratase / 3-hydroxybutyryl-CoA epimerase: L9S41_05780.
- (S)-3-Hydroxyoctanoyl-CoA <=> 3-Oxooctanoyl-CoA. (S)-3-Hydroxyoctanoyl-CoA + NAD+ <=> 3-Oxooctanoyl-CoA + NADH + H+ (R04745, EC 1.1.1.35). Catalysed by 3-hydroxyacyl-CoA dehydrogenase / enoyl-CoA hydratase / 3-hydroxybutyryl-CoA epimerase: L9S41_05780.
- Hexanoyl-CoA => trans-Hex-2-enoyl-CoA. Hexanoyl-CoA + FAD <=> trans-Hex-2-enoyl-CoA + FADH2 (R04751, EC 1.3.8.1). Catalysed by butyryl-CoA dehydrogenase: L9S41_17440, L9S41_17445.
- trans-Hex-2-enoyl-CoA <=> (S)-Hydroxyhexanoyl-CoA. (S)-Hydroxyhexanoyl-CoA <=> trans-Hex-2-enoyl-CoA + H2O (R04749, EC 4.2.1.17). Catalysed by 3-hydroxyacyl-CoA dehydrogenase / enoyl-CoA hydratase / 3-hydroxybutyryl-CoA epimerase: L9S41_05780.
- (S)-Hydroxyhexanoyl-CoA <=> 3-Oxohexanoyl-CoA. (S)-Hydroxyhexanoyl-CoA + NAD+ <=> 3-Oxohexanoyl-CoA + NADH + H+ (R04748, EC 1.1.1.35). Catalysed by 3-hydroxyacyl-CoA dehydrogenase / enoyl-CoA hydratase / 3-hydroxybutyryl-CoA epimerase: L9S41_05780.
- 3-Oxohexanoyl-CoA <=> Butanoyl-CoA + Acetyl-CoA. Acetyl-CoA + Butanoyl-CoA <=> CoA + 3-Oxohexanoyl-CoA (R01177, EC 2.3.1.9). Catalysed by acetyl-CoA C-acetyltransferase: L9S41_17460, L9S41_10260.
- Butanoyl-CoA => Crotonoyl-CoA. Butanoyl-CoA + FAD <=> FADH2 + Crotonoyl-CoA (R01175, EC 1.3.8.1). Catalysed by butyryl-CoA dehydrogenase: L9S41_17440, L9S41_17445.
- Crotonoyl-CoA <=> (S)-3-Hydroxybutanoyl-CoA. (S)-3-Hydroxybutanoyl-CoA <=> Crotonoyl-CoA + H2O (R03026, EC 4.2.1.17). Catalysed by 3-hydroxyacyl-CoA dehydrogenase / enoyl-CoA hydratase / 3-hydroxybutyryl-CoA epimerase: L9S41_05780.
- (S)-3-Hydroxybutanoyl-CoA <=> Acetoacetyl-CoA. (S)-3-Hydroxybutanoyl-CoA + NAD+ <=> Acetoacetyl-CoA + NADH + H+ (R01975, EC 1.1.1.35). Catalysed by 3-hydroxyacyl-CoA dehydrogenase / enoyl-CoA hydratase / 3-hydroxybutyryl-CoA epimerase: L9S41_05780.
- Acetoacetyl-CoA <=> Acetyl-CoA. 2 Acetyl-CoA <=> CoA + Acetoacetyl-CoA (R00238, EC 2.3.1.9). Catalysed by acetyl-CoA C-acetyltransferase: L9S41_17460, L9S41_10260.
- Hexadecanoic acid <=> Palmitoyl-CoA. ATP + Hexadecanoic acid + CoA <=> AMP + Palmitoyl-CoA + Diphosphate (R01280, EC 6.2.1.3). Catalysed by long-chain-fatty-acid---CoA ligase: L9S41_05370, L9S41_11085.
- (S)-3-Hydroxybutanoyl-CoA <=> (R)-3-Hydroxybutanoyl-CoA (R03276, EC 5.1.2.3). Catalysed by 3-hydroxyacyl-CoA dehydrogenase / enoyl-CoA hydratase / 3-hydroxybutyryl-CoA epimerase: L9S41_05780.
- Primary alcohol <=> Aldehyde. Primary alcohol + NAD+ <=> Aldehyde + NADH + H+ (R00623, EC 1.1.1.1). Catalysed by alcohol dehydrogenase: L9S41_14735.

The pathway described above: Fatty acid degradation - Geoalkalibacter halelectricus
KEGG pathway ghc00071
Class: Metabolism > Lipid metabolism

[Modules complete in this genome]
- beta-Oxidation, acyl-CoA synthesis (M00086)
